Organism: Daucus carota
Source: MapMan bin assignment (PLAZA 5.0)

Genes assigned to this bin (1):
- DCAR_030677

MapMan bin: RNA processing > organelle machinery > RNA modification > C-to-U RNA editing > PPR-type RNA editing factor activities > RNA editing factor (YS1)
Identifier: 16.11.3.3.4.40
Parent bin: RNA processing > organelle machinery > RNA modification > C-to-U RNA editing > PPR-type RNA editing factor activities
